Organism: Gordonia insulae. Proteins placed by automatic annotation (unreviewed entries).

Sub-pathway: XMP from IMP
Step 1 of 1: IMP dehydrogenase (EC 1.1.1.205). Genes: guaB_2 (D7316_01531, A0A3G8JKC0)
  IMP + NAD(+) + H2O = XMP + NADH + H(+) [RHEA:11708]

Pathway: XMP biosynthesis via de novo pathway (purine metabolism) in Gordonia insulae.
